Organism: Phytophthora fragariae. Proteins placed by automatic annotation (unreviewed entries).

Sub-pathway: CO(2) and NH(3) from urea (urease route)
Step 1 of 1: urease (EC 3.5.1.5). Genes: PF005_g4358 (A0A6A3T637)
  urea + 2 H2O + H(+) = hydrogencarbonate + 2 NH4(+) [RHEA:20557]

Pathway: urea degradation (nitrogen metabolism) in Phytophthora fragariae.
